Biosynthesis of various plant secondary metabolites - Bacillus mycoides WSBC 10204
KEGG pathway bww00999
Organism: Bacillus mycoides WSBC 10204 (Prokaryotes > Bacteria > Bacilli > Bacillus)
Derived from the reference map by orthology, which does not show that the pathway is active here.
Class: Metabolism > Biosynthesis of other secondary metabolites

[Reactions]
  L-Methionine => S-Adenosyl-L-methionine. Orthophosphate + Diphosphate + S-Adenosyl-L-methionine <=> ATP + L-Methionine + H2O (R00177, EC 2.5.1.6). Catalysed by S-adenosylmethionine synthetase: metK (bwei_0125).
  cis-beta-D-Glucosyl-2-hydroxycinnamate => cis-2-Hydroxycinnamate. cis-beta-D-Glucosyl-2-hydroxycinnamate + H2O <=> cis-2-Hydroxycinnamate + D-Glucose (R04998, EC 3.2.1.21). Catalysed by beta-glucosidase: bglB (bwei_2036).
  3-Dehydroshikimate => 3,5-Dehydroshikimate. 3-Dehydroshikimate + NADP+ <=> 3,5-Dehydroshikimate + NADPH + H+ (R12885, EC 1.1.1.25). Catalysed by shikimate dehydrogenase: aroE (bwei_0601).
